Organism: Paecilomyces variotii. Proteins placed by automatic annotation (unreviewed entries).

Member: purine-nucleoside phosphorylase (EC 2.4.2.1). Genes: C8Q69DRAFT_129121 (A0A443HZH9)
  a purine D-ribonucleoside + phosphate = a purine nucleobase + alpha-D-ribose 1-phosphate [RHEA:19805]

Pathway: purine nucleoside salvage (purine metabolism) in Paecilomyces variotii.
